Organism: Mus musculus
Source: Rat Genome Database disease ontology annotations
Evidence codes: ISO sequence orthology

Genes annotated directly (1):
- Gabbr1 (gamma-aminobutyric acid type B receptor subunit 1): ISO from OMIM; ISO from ClinVar PMID:25741868

Disease: NEURODEVELOPMENTAL DISORDER WITH LANGUAGE DELAY AND VARIABLE COGNITIVE ABNORMALITIES
This disease is a phenotypically heterogeneous neurologic disorder. Affected individuals may show early motor delay, speech and language delay, impaired intellectual development, learning disabilities, and/or behavioral abnormalities, although the severity and manifestations vary widely. Repetitive behavior and sleep difficulties are commonly present.
Identifier: DOID:9008326
Synonyms: NEDLC
Parent terms: is a Neurodevelopmental Disorders; is a Language Development Disorders
